L-proline degradation into L-glutamate in Cyclobacterium marinum DSM 745

Class: Amino-acid degradation. Proteins placed by automatic annotation (unreviewed entries).

Sub-pathway: L-glutamate from L-proline
Step 2 of 2: L-glutamate gamma-semialdehyde dehydrogenase (EC 1.2.1.88). Genes: Cycma_1061 (G0IVR6)
  L-glutamate 5-semialdehyde + NAD(+) + H2O = L-glutamate + NADH + 2 H(+) [RHEA:30235]
